Myo-inositol biosynthesis

Organism: Zoysia japonica
Source: Plant Reactome R-ZJA-1119378; GO: inositol biosynthetic process (GO:0006021)

Inferred computationally, by protein orthology, from the curated rice pathway; names of forms and residue numbers follow that pathway's proteins.

Parent pathway: Secondary metabolism

Steps:

1. Conversion of Glu-6P into Inositol-3P
Reaction: Glc6P => I3P
Takes place in: cytosol
Catalyst: Homologues of MIPS1, inositol-3-phosphate synthase activity (EC 5.5.1.4)
Where:
  Glc6P = D-glucopyranose 6-phosphate
  I3P = 1D-myo-inositol 3-phosphate
  Homologues of MIPS1 = any of Zjn_sc00033.1.g00340.1.sm.mk, Zjn_sc00002.1.g11860.1.sm.mkhc
Leads on, in another pathway, to: Conversion of Inositol-3P into InsP2 (in Phytic acid biosynthesis (lipid-independent))

Genes (2): Zjn_sc00002.1.g11860.1.sm.mkhc, Zjn_sc00033.1.g00340.1.sm.mk